A pathway in Bos taurus.

How the pathway is wired (the order is not curated; it follows the arrows of the diagram):
1. PDE4 inhibitors -| (PDE4A, PDE4D, PDE4C, PDE4B) (ChEBI CHEBI:68844)
2. (PDE4A, PDE4D, PDE4C, PDE4B) catalyses AMP (BRENDA 3.1.4.53; The family of PDE4s (cAMP-specific 3',5'-cyclic phosphodiesterases) hydrolyse cAMP into AMP.; PMID 2160582, 11566027)
3. (PDE4A, PDE4D, PDE4C, PDE4B) stimulates (NOS1, NOS3, NOS2) (PMID 20590592, 1378832)
4. (NOS1, NOS3, NOS2) => Nitric oxide (BRENDA 1.14.13.39; The family of nitric oxide synthases produce nitric oxide (NO) from L-argine, oxigen and NAPDH [PMID:1722402,PMID:1662386].; PMID 1722402, 1662386)
5. (NOS1, NOS3, NOS2) -> GAPDH (IntAct EBI-10091848)
6. Nitric oxide stimulates [NO-signaling]
7. Nitric oxide binds sGC (GUCY1A2, GUCY1B2, GUCY1A1, GUCY1B1) (Reactome R-HSA-392154; Soluble guanylyl cyclases (sGC) are activated by nitric oxide (NO) [PMID:9742212].; PMID 9742212)
8. sGC (GUCY1A2, GUCY1B2, GUCY1A1, GUCY1B1) + GTP stimulates cGMP (BRENDA 4.6.1.2; sGCs catalyze the conversion of GTP into GMP.; PMID 1352257)
9. sGC (GUCY1A2, GUCY1B2, GUCY1A1, GUCY1B1) -> PRKG1 (Reactome R-HSA-392154; PMID 12814915, 10544210, 10216224)
10. cGMP => GMP (catalysed by PDE5A; BRENDA 3.1.4.35; cGMP is converted into GMP through hydrolysis by PDE5 [PMID:7870041].; PMID 7870041, 9714779, 15213306)
11. cGMP -> [Smooth muscle relaxation] (Reactome R-HSA-418457; An increase in cGMP leads to smooth muscle relaxation and therefore relieve the symptoms of erectile disfunction [PMID:2545495,PMID:8813924].; PMID 8813924, 2545495)
12. cGMP -| PPARGC1A (PMID 16891621)
13. cGMP -> PRKG1 (BRENDA 2.7.11.12; PMID 1653962, 7517198)
14. PPARGC1A drives transcription or translation of NRF1 [nucleus] (WikiPathways WP3331; Transcriptional coactivator; PMID 12525853, 21595933)
15. NRF1 [nucleus] drives transcription or translation of TFAM [nucleus] (WikiPathways WP3331; PMID 8108407)
16. TFAM [nucleus] -> [OXPHOS capacity] [mitochondria] (WikiPathways WP3331)
17. [OXPHOS capacity] [mitochondria] -> [Calcium homeostasis] [mitochondria] (PMID 32366037, 35326440)
18. [Calcium homeostasis] [mitochondria] -> [Neurogenesis]
19. [Calcium homeostasis] [mitochondria] -> [Mitochondrial membrane potential] [mitochondria] (PMID 24161927)
20. [Calcium homeostasis] [mitochondria] -> [OXPHOS capacity] [mitochondria]
21. [Neurogenesis] -> [Synaptic transmission]
22. [Synaptic transmission] -> [Neurogenesis]
23. [Mitochondrial membrane potential] [mitochondria] -> [Calcium homeostasis] [mitochondria]
24. PRKG1 + [PI3K cascade] -> (AKT1, AKT2, AKT3) (Reactome R-HSA-1257604)
25. PRKG1 -> [Neurogenesis] (with [MAPK pathway])
26. (AKT1, AKT2, AKT3) -> PPARGC1A (Reactome R-HSA-04151)
27. (AKT1, AKT2, AKT3) -> [Neurogenesis] (Reactome R-HSA-157118; Negative regulation of neuronal death [GO:1901215]; Regulation of neuron projection development [GO:0010975]; PMID 9356924, 10725240)
28. (AKT1, AKT2, AKT3) -> [Mitochondrial membrane potential] [mitochondria] (Reactome R-HSA-04151; The family of AKT proteins stabalize mitochondrial membrane potential through TCL1A [uniprot:P56279] and TCL1B [unirprot:O95988]. [PMID:10983986,PMID:11839817]; PMID 11839817, 10983986)
29. GAPDH stimulates (AKT1, AKT2, AKT3) (IntAct EBI-7982916; GAPDH can bind AKT to limit dephosphorylation, prolonging AKT activity and therefor increase mitochondrial membrane potential stabilization [PMID:23645209].; PMID 23645209)
30. Sildenafil -| PDE5A (DrugBank DB00203)
31. PDE5A stimulates (NOS1, NOS3, NOS2) (PMID 15576651)
32. PRKN -> ZNF746 (IntAct EBI-3862570; PMID 21376232)
33. ZNF746 -| PPARGC1A (IntAct EBI-3989372; Repressed transcription of PGC-1-alpha (PPARGC1A), thereby playing a role in regulation of neuron death [PMID:21376232]; PMID 21376232)
34. Tideglusib -| GSK3B (DrugBank DB12129; Glycogen synthase kinase 3beta (GSK3beta) tideglusib (NP031112) has anti-inflammatory and neuroprotective properties [PMID:17522320].; PMID 17522320)
35. GSK3B -> PPARGC1A (PMID 18198341)
36. GAPDH inhibitors -| GAPDH (ChEBI CHEBI:70817)

Members (22): AKT1, TFAM, PRKG1, PRKN, AKT2, ZNF746, NRF1, GUCY1A2, GAPDH, PDE5A, PDE4A, PDE4D, GSK3B, PPARGC1A, PDE4C, NOS1, PDE4B, GUCY1A1, GUCY1B1, AKT3, NOS3, NOS2

Compounds: cGMP, Nitric oxide, AMP, GTP, GAPDH inhibitors, GMP, Tideglusib, Sildenafil, PDE4 inhibitors

This is the pathway: Sildenafil treatment
Bos taurus pathway, WikiPathways WP5294
This pathway was inferred from Homo sapiens pathway WP5294.gpml (WP5294_r140503) with a 95.0% conversion rate.
Classified as: impotence; hypertension; pulmonary hypertension; mitochondrial disease pathway

Pathway depicting the effect of sildenafil treatment. Related treatment options that target components of the same pathway are included. Developed in collaboration with Werner Koopman, Alessandro Prigione, Nael Nadif Kasri, and Peter-Bram 't Hoen.

Linked pathways: Mitochondrial biogenesis; PI3K cascade; Smooth muscle relaxation; NO-signaling; MAPK pathway; Mitochondrial membrane potential; Calcium homeostasis; OXPHOS capacity; Neurogenesis; Synaptic transmission
Diagram labels: Nucleus; Mitochondria
Notes on components:
- [PI3K cascade]: AKT is activated through phosphorylation upon recruitement to the cell membrane
- PDE5A: Inhibition of cGMP degradation by PDE5 increases cGMP availability [PMID:9714779].
- PPARGC1A: Alternative name is PGC1A [uniprot:Q9UBK2]
- GUCY1A1: Also known as GUCY1A3 [uniprot:Q02108].
- GUCY1B1: Also known as GUCY1B3 [uniprot:Q02153].
- NOS3: NOS3 is implicated in vascular smooth muscle relaxation through cGMP [PMID:1378832,PMID:20590592].
References:
- Olson BL et al. (2008) SCFCdc4 acts antagonistically to the PGC-1alpha transcriptional coactivator by targeting it for ubiquitin-mediated proteolysis. Genes Dev. PMID 18198341
- Zembowicz A et al. (1991) Nitric oxide and another potent vasodilator are formed from NG-hydroxy-L-arginine by cultured endothelial cells. Proc Natl Acad Sci U S A. PMID 1662386
- Jacquin MA et al. (2013) GAPDH binds to active Akt, leading to Bcl-xL increase and escape from caspase-independent cell death. Cell Death Differ. PMID 23645209
- Schmidt HH et al. (1991) Purification and characterization of a human NO synthase. Biochem Biophys Res Commun. PMID 1722402
- Takimoto E et al. (2005) cGMP catabolism by phosphodiesterase 5A regulates cardiac adrenergic stimulation by NOS3-dependent mechanism. Circ Res. PMID 15576651
- Loughney K et al. (1998) Isolation and characterization of cDNAs encoding PDE5A, a human cGMP-binding, cGMP-specific 3',5'-cyclic nucleotide phosphodiesterase. Gene. PMID 9714779
- Beltman J et al. . PMID 7870041
- Galera-Monge T et al. . PMID 32366037
- Diaz B et al. (2000) In vivo regulation of cell death by embryonic (pro)insulin and the insulin receptor during early retinal neurogenesis. Development. PMID 10725240
- Goffart S et al. (2003) Regulation and co-ordination of nuclear gene expression during mitochondrial biogenesis. Exp Physiol. PMID 12525853
- Livi GP et al. (1990) Cloning and expression of cDNA for a human low-Km, rolipram-sensitive cyclic AMP phosphodiesterase. Mol Cell Biol. PMID 2160582
- Rivero-Vilches FJ et al. (2003) Differential relaxing responses to particulate or soluble guanylyl cyclase activation on endothelial cells: a mechanism dependent on PKG-I alpha activation by NO/cGMP. Am J Physiol Cell Physiol. PMID 12814915
- Kunstle G et al. (2002) Identification of Akt association and oligomerization domains of the Akt kinase coactivator TCL1. Mol Cell Biol. PMID 11839817
- Virbasius JV et al. (1994) Activation of the human mitochondrial transcription factor A gene by nuclear respiratory factors: a potential regulatory link between nuclear and mitochondrial gene expression in organelle biogenesis. Proc Natl Acad Sci U S A. PMID 8108407
- Owada Y et al. (1997) Expression of mRNA for Akt, serine-threonine protein kinase, in the brain during development and its transient enhancement following axotomy of hypoglossal nerve. J Mol Neurosci. PMID 9356924
- Chung HH et al. . PMID 20590592
- Giuili G et al. (1992) Molecular cloning of the cDNAs coding for the two subunits of soluble guanylyl cyclase from human brain. FEBS Lett. PMID 1352257
- Stevic N et al. (2022) Cooling Uncouples Differentially ROS Production from Respiration and Ca2+Homeostasis Dynamic in Brain and Heart Mitochondria. Cells. PMID 35326440
- Janssens SP et al. . PMID 1378832
- Sporbert A et al. (1999) Phosphorylation of vasodilator-stimulated phosphoprotein: a consequence of nitric oxide- and cGMP-mediated signal transduction in brain capillary endothelial cells and astrocytes. Brain Res Mol Brain Res. PMID 10216224
- Furchgott RF et al. (1989) Endothelium-derived relaxing and contracting factors. FASEB J. PMID 2545495
- Taherzadeh-Fard E et al. (2011) PGC-1alpha downstream transcription factors NRF-1 and TFAM are genetic modifiers of Huntington disease. Mol Neurodegener. PMID 21595933
- Lario PI et al. (2001) Purification and characterization of the human PDE4A catalytic domain (PDE4A330-723) expressed in Sf9 cells. Arch Biochem Biophys. PMID 11566027
- Boolell M et al. (1996) Sildenafil: an orally active type 5 cyclic GMP-specific phosphodiesteraseinhibitor for the treatment of penile erectile dysfunction. Int J Impot Res. PMID 8858389
- Cohen MM Jr . PMID 24039187
- Blount MA et al. (2004) Binding of tritiated sildenafil, tadalafil, or vardenafil to the phosphodiesterase-5 catalytic site displays potency, specificity, heterogeneity, and cGMP stimulation. Mol Pharmacol. PMID 15213306
- Zabel U et al. (1998) Human soluble guanylate cyclase: functional expression and revised isoenzyme family. Biochem J. PMID 9742212
- Borniquel S et al. (2006) Nitric oxide regulates mitochondrial oxidative stress protection via the transcriptional coactivator PGC-1alpha. FASEB J. PMID 16891621
- Boolell M et al. . PMID 8813924
- Shin JH et al. . PMID 21376232
- Zhan X et al. (1999) Immunohistochemical evidence for the NO cGMP signaling pathway in respiratory ciliated epithelia of rat. J Histochem Cytochem. PMID 10544210
- Bird MJ et al. (2014) Modelling biochemical features of mitochondrial neuropathology. Biochim Biophys Acta. PMID 24161927
- Laine J et al. (2000) The protooncogene TCL1 is an Akt kinase coactivator. Mol Cell. PMID 10983986
- Luna-Medina R et al. (2007) NP031112, a thiadiazolidinone compound, prevents inflammation and neurodegeneration under excitotoxic conditions: potential therapeutic role in brain disorders. J Neurosci. PMID 17522320
- Hartell NA (1994) cGMP acts within cerebellar Purkinje cells toproduce long term depression via mechanisms involving PKC and PKG. Neuroreport. PMID 7517198
- Scott JD (1991) Cyclic nucleotide-dependent protein kinases. Pharmacol Ther. PMID 1653962